Pathway: Toluene degradation - Methylocaldum szegediense
KEGG pathway msze00623
Organism: Methylocaldum szegediense (Prokaryotes > Bacteria > other Gammaproteobacteria > Methylocaldum)
Projected from a reference pathway through KEGG orthologs, so not all of it need apply to this organism.
Class: Metabolism > Xenobiotics biodegradation and metabolism

Reactions
Toluene => Benzyl alcohol. Benzyl alcohol + 2 Oxidized ferredoxin + H2O <=> Toluene + Oxygen + 2 Reduced ferredoxin + 2 H+ (R02550, EC 1.14.15.26, 1.14.13.-). Catalysed by toluene monooxygenase system ferredoxin subunit: MSZNOR_4676.
Toluene => 3-Cresol. Toluene + Oxygen + NADPH + H+ <=> 3-Cresol + NADP+ + H2O (R03562, EC 1.14.13.-). Catalysed by toluene monooxygenase system ferredoxin subunit: MSZNOR_4676.
Toluene => 4-Cresol. Toluene + NADH + H+ + Oxygen <=> 4-Cresol + NAD+ + H2O (R05666, EC 1.14.13.236). Catalysed by toluene monooxygenase system ferredoxin subunit: MSZNOR_4676.
4-Cresol => 4-Hydroxybenzaldehyde. 4-Cresol + 4 Oxidized azurin + H2O <=> 4-Hydroxybenzaldehyde + 4 Reduced azurin + 4 H+ (R02675, EC 1.17.9.1). Catalysed by 4-cresol dehydrogenase (hydroxylating) flavoprotein subunit: pchF (MSZNOR_2507); 4-cresol dehydrogenase (hydroxylating) cytochrome subunit: pchC (MSZNOR_2509).
3-Chloro-2-methyldienelactone => 3-Chloro-2-methylmaleylacetate. 3-Chloro-2-methyldienelactone + H2O <=> 3-Chloro-2-methylmaleylacetate (R09220, EC 3.1.1.45). Catalysed by carboxymethylenebutenolidase: ysgA (MSZNOR_3321).
2-Chloro-5-methyl-cis-dienelactone => 2-Chloro-5-methylmaleylacetate. 2-Chloro-5-methyl-cis-dienelactone + H2O <=> 2-Chloro-5-methylmaleylacetate (R09222, EC 3.1.1.45). Catalysed by carboxymethylenebutenolidase: ysgA.
2,4-Dimethylphenol => 4-Hydroxy-3-methylbenzaldehyde. 2,4-Dimethylphenol + 4 Oxidized azurin + H2O <=> 4-Hydroxy-3-methylbenzaldehyde + 4 Reduced azurin + 4 H+ (R11194, EC 1.17.9.1). Catalysed by 4-cresol dehydrogenase (hydroxylating) flavoprotein subunit: pchF; 4-cresol dehydrogenase (hydroxylating) cytochrome subunit: pchC.
